DUMP biosynthesis in Leifsonia xyli subsp. cynodontis DSM 46306

Class: Pyrimidine metabolism. Proteins placed by automatic annotation (unreviewed entries).

Sub-pathway: dUMP from dCTP
Step 1 of 1: dCTP deaminase (dUMP-forming) (EC 3.5.4.30). Genes: dcd (O159_26800, U3P9S0)
  dCTP + 2 H2O = dUMP + NH4(+) + diphosphate [RHEA:19205]

Sub-pathway: dUMP from dCTP (dUTP route)
Step 2 of 2: dUTP diphosphatase (EC 3.6.1.23). Genes: dut (O159_11150, U3P4G0)
  dUTP + H2O = dUMP + diphosphate + H(+) [RHEA:10248]
